Pathway: Atrazine degradation - Oceanicola sp. D3
KEGG pathway ocd00791
Organism: Oceanicola sp. D3 (Prokaryotes > Bacteria > Alphaproteobacteria > Oceanicola)
The steps and any description are KEGG's general ones. This genome's genes are matched to them by orthology.
Only part of this genome's gene assignments is listed here.
Class: Metabolism > Xenobiotics biodegradation and metabolism

## Reactions
  Urea => CO2. Urea + H2O <=> CO2 + 2 Ammonia (R00131, EC 3.5.1.5). Catalysed by urease subunit alpha: ureC (FHY55_06185); urease subunit beta: FHY55_06210; urease subunit gamma: FHY55_06215.
  Urea => HCO3-. Urea + 2 H2O <=> HCO3- + 2 Ammonia (R13420, EC 3.5.1.5). Catalysed by urease subunit alpha: ureC; urease subunit beta: FHY55_06210; urease subunit gamma: FHY55_06215.
